Regulation of pyruvate dehydrogenase (PDH) complex

Organism: Canis familiaris
Source: Reactome R-CFA-204174; GO: regulation of pyruvate decarboxylation to acetyl-CoA (GO:0010510)

Inferred computationally, by protein orthology, from the curated human pathway; names of forms and residue numbers follow that pathway's proteins.

References, PMID: 12676647

Parent pathway: Regulation of pyruvate metabolism

Steps, following the curated links (steps without a link are placed after those that make their inputs):

Step 1: PDK isozymes phosphorylate PDHC subunit E1
Equation: 2 ATP + PDH complex => p-lipo-PDH + H+ + 2 ADP
Takes place in: mitochondrial matrix
Catalyst: PDK isozyme dimers, pyruvate dehydrogenase (acetyl-transferring) kinase activity (EC 2.7.11.2)
Activated by: Ac-CoA | NADH
Inhibitors (-): PYR | DCA:PDK2
Where:
  PDH complex = complex of 22 PDH E1, 20 lipo-K132,K259-DLAT trimer, 12 PDHX, 6 DLD dimer:2xFAD
  PDH E1 = complex of 2 TDP, 2 PDHB, 2 K+, 2 PDHA1,2, 2 Mg2+
  TDP = thiamine(1+) diphosphate(3-)
  PDHA1,2 = any of A0A8I3PZS7(31-390), A0A8I3PZS7(28-388)
  lipo-K132,K259-DLAT trimer = complex of 3 Lipo-K259-DLAT
  Lipo-K259-DLAT: with N6-lipoyl-L-lysine at 259
  DLD dimer:2xFAD = complex of 2 DLD, 2 FAD
  p-lipo-PDH = complex of 21 PDH E1, 20 lipo-K132,K259-DLAT trimer, 6 aKADH E3 dimer, 12 PDHX, phosphorylated pyruvate dehydrogenase E1 complex
  aKADH E3 dimer = complex of 2 DLD:FAD
  DLD:FAD = complex of DLD, FAD
  phosphorylated pyruvate dehydrogenase E1 complex = complex of 2 TDP, PDH E1
  PDK isozyme dimers = any of PDK1 dimer, PDK1:PDK2, PDK2 dimer, PDK3 dimer, PDK4 dimer
  PDK1 dimer = complex of 2 PDK1
  PDK1:PDK2 = complex of PDK1, PDK2(?-407)
  PDK2 dimer = complex of 2 PDK2(?-407)
  PDK3 dimer = complex of 2 PDK3(?-406)
  PDK4 dimer = complex of 2 PDK4(?-411)
  PYR = pyruvate
  Ac-CoA = acetyl-CoA(4-)
  DCA:PDK2 = complex of DCA, PDK2(?-407)
  DCA = dichloroacetate [Guide to Pharmacology:4518]
References, PMID: 9405293, 15491150, 11485553, 7499431, 8798399, 37238738, 11486000, 33739396
Follows, from another pathway: DLAT trimer transfers acetyl to CoA (in PDH complex synthesizes acetyl-CoA from PYR)
Followed by: step 2

Step 2: PDP1,2 dephosphorylate p-lipo-PDH
Equation: p-lipo-PDH + 2 H2O => 2 Pi + PDH complex
Takes place in: mitochondrial matrix
Catalyst: PDP, [pyruvate dehydrogenase (acetyl-transferring)]-phosphatase activity (EC 3.1.3.43)
Activated by: Mg2+
Where:
  PDP = any of PDP1 complex, PDP2 complex
  PDP1 complex = complex of PDP1:2Mg2+, PDPr:FAD
  PDP1:2Mg2+ = complex of PDP1, 2 Mg2+
  PDPr:FAD = complex of PDPR, FAD
  PDP2 complex = complex of PDP2:2Mg2+, PDPr:FAD
  PDP2:2Mg2+ = complex of PDP2, 2 Mg2+
References, PMID: 9651365, 9395502, 15855260, 16574315, 17532339
Followed by: step 1
Leads on, in another pathway, to: DLAT trimer transfers acetyl to CoA (in PDH complex synthesizes acetyl-CoA from PYR); PDH E1 decarboxylates PYR, transferring acetyl to DLAT (in PDH complex synthesizes acetyl-CoA from PYR); DLD dimer dehydrogenates dihydrolipoyl (in PDH complex synthesizes acetyl-CoA from PYR)

Step 3: DCA binds PDK2
Equation: DCA + PDK2(?-407) => DCA:PDK2
Takes place in: mitochondrial matrix
References, PMID: 27771434, 17544412, 11642366, 19833728

Step 4: GSTZ1 dimer dehalogenates DCA
Equation: DCA + GSH => H+ + GS-MCA + Cl-
Takes place in: mitochondrial matrix
Catalyst: GSTZ1 dimer, glutathione transferase activity (EC 2.5.1.18)
Activated by: GSH
Inhibitors (-): GS-MCA
Where:
  GSH = glutathione
  GS-MCA = S-(alpha-chlorocarboxymethyl)glutathione
  GSTZ1 dimer = complex of 2 GSH, 2 GSTZ1
References, PMID: 26850694, 18096758, 18647626, 25079374, 27771434, 9815194, 11327815, 21642471, 9710704, 20884751, 24637752

Step 5: SIRT4 cleaves lipoyl from DLAT
Equation: H2O + Lipo-K259-DLAT + NAD => DLAT + 2''-O-lipoyl-ADP-D-ribose + NAM
Takes place in: mitochondrial matrix
Catalyst: SIRT4:Zn2+, lipoamidase activity (EC 3.5.1.138)
Where:
  NAM = nicotinamide
  SIRT4:Zn2+ = complex of SIRT4, Zn2+
References, PMID: 25525879
Follows, from another pathway: DLD dimer dehydrogenates dihydrolipoyl (in PDH complex synthesizes acetyl-CoA from PYR); LDHAL6B reduces PYR to LACT (in Pyruvate metabolism)

Genes (14): A0A8I3PZS7, DLAT, DLD, GSTZ1, PDHB, PDHX, PDK1, PDK2, PDK3, PDK4, PDP1, PDP2, PDPR, SIRT4